Organism: Metarhizium guizhouense ARSEF 977. Proteins placed by automatic annotation (unreviewed entries).

Member: glutamate synthase (NADH) (EC 1.4.1.14). Genes: MGU_04471 (A0A0B4HFD8)
  2 L-glutamate + NAD(+) = L-glutamine + 2-oxoglutarate + NADH + H(+) [RHEA:13753]

Pathway: nitrogen metabolism (energy metabolism) in Metarhizium guizhouense ARSEF 977.
